One subsystem of AGORA2 Paraclostridium bifermentans Cbm, a genome-scale metabolic model of Paraclostridium bifermentans Cbm, version 2.01: 4 reactions and 4 genes.
Reactions are grouped by the subsystem they have in other AGORA2 strains.

- Dimethylallyl diphosphate + Isopentenyl diphosphate -> Geranyl diphosphate + Diphosphate in the cytoplasm. Dimethylallyltranstransferase (EC 2.5.1.1), encoded by unknown genes and Paraclostridium_bifermentans_Cbm__.RAST.CDS.2824.
- Geranyl diphosphate + Isopentenyl diphosphate -> Farnesyl diphosphate + Diphosphate in the cytoplasm. Geranyltranstransferase (EC 2.5.1.10), encoded by Paraclostridium_bifermentans_Cbm__.RAST.CDS.2824 and unknown genes.
- Farnesyl diphosphate + Isopentenyl diphosphate -> 2-trans,6-trans,10-trans-geranylgeranyl diphosphate(3-) + Diphosphate in the cytoplasm. Farnesyltranstransferase (EC 2.5.1.29), encoded by Paraclostridium_bifermentans_Cbm__.RAST.CDS.1768.
- Farnesyl diphosphate + Isopentenyl diphosphate -> Diphosphate + trans,trans,cis-Geranylgeranyl diphosphate in the cytoplasm. Farnesyltranstransferase (Trans, Trans, Cis-Geranylgeranyl Diphosphate-Generating) (EC 2.5.1.-), encoded by Paraclostridium_bifermentans_Cbm__.RAST.CDS.3127 or Paraclostridium_bifermentans_Cbm__.RAST.CDS.2685.

Genes: Paraclostridium_bifermentans_Cbm__.RAST.CDS.2824, Paraclostridium_bifermentans_Cbm__.RAST.CDS.1768, Paraclostridium_bifermentans_Cbm__.RAST.CDS.3127, Paraclostridium_bifermentans_Cbm__.RAST.CDS.2685

Subsystem: Cholesterol metabolism